Ascorbate and aldarate metabolism in Geobacillus sp. (strain Y4.1MC1)
Subsystem of Path2Models BMID000000140751, a genome-scale metabolic model of Geobacillus sp. (strain Y4.1MC1). It holds 4 reactions and 11 genes.
The model assigns no subsystems; reactions are grouped by the KEGG pathway of their KEGG reaction, so a group may be only a fragment of its pathway. Arrows are two-way because the pipeline did not curate directions.

reaction | equation | compartment | EC | gene rule | PMID
2,5-dioxopentanoate:NADP+ 5-oxidoreductase | H2O + NADP(+) + 2,5-dioxopentanoate <-> 2 H(+) + 2-oxoglutarate + NADPH | intracellular | 1.2.1.-, 1.2.1.26, 1.2.1.3 | GY4MC1_0254 or GY4MC1_0573 or GY4MC1_2949 or GY4MC1_3403 | -
R07671 | ascorbate + Protein N(pi)-phospho-L-histidine <-> Protein histidine + L-ascorbate-6-phosphate | intracellular | 2.7.1.69 | GY4MC1_2366 or GY4MC1_2367 | -
UDP-glucose:NAD+ 6-oxidoreductase | H2O + UDP-D-glucose(2-) + 2 NAD(+) <-> 3 H(+) + 2 NADH(2-) + UDP-alpha-D-glucuronate(3-) | intracellular | 1.1.1.22 | GY4MC1_1977 or GY4MC1_3634 or MetaCyc_GHT2_310_MONOMER or MetaCyc_GHT2_2054_MONOMER or MetaCyc_GHT2_3752_MONOMER | -
D-Glucuronolactone:NAD+ oxidoreductase | 3 H(+) + NADH(2-) + D-glucarate <-> D-glucurono-6,3-lactone + 2 H2O + NAD(+) | intracellular | 1.2.1.3 | GY4MC1_0254 or GY4MC1_0573 or GY4MC1_2949 or GY4MC1_3403 | -

Genes: GY4MC1_1977, GY4MC1_3634, MetaCyc_GHT2_310_MONOMER, MetaCyc_GHT2_2054_MONOMER, MetaCyc_GHT2_3752_MONOMER, GY4MC1_0254, GY4MC1_0573, GY4MC1_2949, GY4MC1_3403, GY4MC1_2366, GY4MC1_2367